Pathway: Arginine and proline metabolism - Candida dubliniensis
KEGG pathway cdu00330
Organism: Candida dubliniensis (Eukaryotes > Fungi > Ascomycetes > Pichiomycetes)
Projected from a reference pathway through KEGG orthologs, so not all of it need apply to this organism.
Class: Metabolism > Amino acid metabolism

Proline metabolism (module M00972, complete in this genome):
Step 1: L-Ornithine <=> L-Glutamate 5-semialdehyde. L-Ornithine + 2-Oxoglutarate <=> L-Glutamate 5-semialdehyde + L-Glutamate (R00667, EC 2.6.1.13). Catalysed by ornithine--oxo-acid transaminase: CD36_40230.
Step 2: L-Glutamate 5-semialdehyde <=> (S)-1-Pyrroline-5-carboxylate. L-Glutamate 5-semialdehyde <=> (S)-1-Pyrroline-5-carboxylate + H2O (R03314). Non-enzymatic.
Step 3: (S)-1-Pyrroline-5-carboxylate <=> L-Proline. L-Proline + NAD+ <=> (S)-1-Pyrroline-5-carboxylate + NADH + H+ (R01248, EC 1.5.1.2). Catalysed by pyrroline-5-carboxylate reductase: CD36_40310. Alternatively: L-Proline + NADP+ <=> (S)-1-Pyrroline-5-carboxylate + NADPH + H+ (R01251, EC 1.5.1.2). Catalysed by pyrroline-5-carboxylate reductase: CD36_40310.
Step 4: L-Proline => (S)-1-Pyrroline-5-carboxylate. L-Proline + Quinone <=> (S)-1-Pyrroline-5-carboxylate + Hydroquinone (R01253, EC 1.5.5.2). Catalysed by proline dehydrogenase: CD36_52370.

Proline biosynthesis, glutamate => proline (module M00015, complete in this genome):
Step 1: L-Glutamate => L-Glutamyl 5-phosphate. ATP + L-Glutamate <=> ADP + L-Glutamyl 5-phosphate (R00239, EC 2.7.2.11). Catalysed by glutamate 5-kinase: CD36_35390.
Step 2: L-Glutamyl 5-phosphate => L-Glutamate 5-semialdehyde. L-Glutamate 5-semialdehyde + Orthophosphate + NADP+ <=> L-Glutamyl 5-phosphate + NADPH + H+ (R03313, EC 1.2.1.41). Catalysed by glutamate-5-semialdehyde dehydrogenase: CD36_87140.
Step 3: L-Glutamate 5-semialdehyde <=> (S)-1-Pyrroline-5-carboxylate. L-Glutamate 5-semialdehyde <=> (S)-1-Pyrroline-5-carboxylate + H2O (R03314). Non-enzymatic.
Step 4: (S)-1-Pyrroline-5-carboxylate <=> L-Proline. Reaction R01251 (CD36_40310), as in step 3 of module M00972.

Polyamine biosynthesis, arginine => ornithine => putrescine (module M00134, complete in this genome):
Step 1: L-Arginine => L-Ornithine. L-Arginine + H2O <=> L-Ornithine + Urea (R00551, EC 3.5.3.1). Catalysed by arginase: CD36_54130.
Step 2: L-Ornithine => Putrescine. L-Ornithine <=> Putrescine + CO2 (R00670, EC 4.1.1.17). Catalysed by ornithine decarboxylase: CD36_00660.

Polyamine biosynthesis, arginine => agmatine => putrescine => spermidine (module M00133, partly present):
Step 1: L-Arginine => Agmatine. Reaction R00566. No gene is listed for this step.
Step 2: Agmatine => Putrescine. Reaction R01157. No gene is listed for this step.
Step 3: New starting compound: S-Adenosyl-L-methionine => S-Adenosylmethioninamine. S-Adenosyl-L-methionine + H+ <=> S-Adenosylmethioninamine + CO2 (R00178, EC 4.1.1.50). Catalysed by S-adenosylmethionine decarboxylase: CD36_50700.
Step 4: S-Adenosylmethioninamine + Putrescine => Spermidine. S-Adenosylmethioninamine + Putrescine <=> 5'-Methylthioadenosine + Spermidine (R01920, EC 2.5.1.16). Catalysed by spermidine synthase: CD36_21250.

Further reactions:
- N4-Acetylaminobutanal => 4-Acetamidobutanoate. N4-Acetylaminobutanal + NAD+ + H2O <=> 4-Acetamidobutanoate + NADH + H+ (R05050, EC 1.2.1.3). Catalysed by aldehyde dehydrogenase (NAD+): CD36_17740, CD36_71830, CD36_30260, CD36_00340.
- L-Glutamate 5-semialdehyde => L-Glutamate. L-Glutamate 5-semialdehyde + NADP+ + H2O <=> L-Glutamate + NADPH + H+ (R13148, EC 1.2.1.88). Catalysed by 1-pyrroline-5-carboxylate dehydrogenase: CD36_54480.
- 4-Guanidinobutanamide => 4-Guanidinobutanoate. 4-Guanidinobutanamide + H2O <=> 4-Guanidinobutanoate + Ammonia (R03180, EC 3.5.1.4). Catalysed by amidase: CD36_62950, CD36_72580, CD36_71510.
- 4-Aminobutyraldehyde => 4-Aminobutanoate. 4-Aminobutyraldehyde + NADP+ + H2O <=> 4-Aminobutanoate + NADPH + H+ (R01986, EC 1.2.1.3). Catalysed by aldehyde dehydrogenase (NAD+): CD36_17740, CD36_71830, CD36_30260, CD36_00340.
- 4-Aminobutyraldehyde => 4-Aminobutanoate. 4-Aminobutyraldehyde + NAD+ + H2O <=> 4-Aminobutanoate + NADH + H+ (R02549, EC 1.2.1.3). Catalysed by aldehyde dehydrogenase (NAD+): CD36_17740, CD36_71830, CD36_30260, CD36_00340.
- S-Adenosylmethioninamine + Spermidine => Spermine. S-Adenosylmethioninamine + Spermidine <=> 5'-Methylthioadenosine + Spermine (R02869, EC 2.5.1.22). Catalysed by spermine synthase: CD36_12370.
- Spermine => Spermidine. Spermine + Oxygen + H2O <=> Spermidine + 3-Aminopropanal + Hydrogen peroxide (R09076, EC 1.5.3.17). Catalysed by polyamine oxidase: CD36_41930, CBP1 (CD36_34620).
- Spermidine => Putrescine. Spermidine + Oxygen + H2O <=> Putrescine + 3-Aminopropanal + Hydrogen peroxide (R09077, EC 1.5.3.17). Catalysed by polyamine oxidase: CD36_41930, CBP1.
- Creatinine => N-Methylhydantoin. Creatinine + H2O <=> N-Methylhydantoin + Ammonia (R02922, EC 3.5.4.21). Catalysed by cytosine/creatinine deaminase: FCA1 (CD36_60530).
- L-Glutamate 5-semialdehyde => L-Glutamate. L-Glutamate 5-semialdehyde + NAD+ + H2O <=> L-Glutamate + NADH + H+ (R00245, EC 1.2.1.88). Catalysed by 1-pyrroline-5-carboxylate dehydrogenase: CD36_54480.
- (S)-1-Pyrroline-5-carboxylate => L-Glutamate. (S)-1-Pyrroline-5-carboxylate + NAD+ + 2 H2O <=> L-Glutamate + NADH + H+ (R00707, EC 1.2.1.88). Catalysed by 1-pyrroline-5-carboxylate dehydrogenase: CD36_54480.
- L-1-Pyrroline-3-hydroxy-5-carboxylate => Hydroxyproline. Hydroxyproline + NAD+ <=> L-1-Pyrroline-3-hydroxy-5-carboxylate + NADH + H+ (R03291, EC 1.5.1.2). Catalysed by pyrroline-5-carboxylate reductase: CD36_40310.
- L-1-Pyrroline-3-hydroxy-5-carboxylate => Hydroxyproline. Hydroxyproline + NADP+ <=> L-1-Pyrroline-3-hydroxy-5-carboxylate + NADPH + H+ (R03293, EC 1.5.1.2). Catalysed by pyrroline-5-carboxylate reductase: CD36_40310.
- L-4-Hydroxyglutamate semialdehyde => L-erythro-4-Hydroxyglutamate. L-erythro-4-Hydroxyglutamate + NADH + H+ <=> L-4-Hydroxyglutamate semialdehyde + NAD+ + H2O (R05051, EC 1.2.1.88). Catalysed by 1-pyrroline-5-carboxylate dehydrogenase: CD36_54480.
- L-erythro-4-Hydroxyglutamate => (4R)-4-Hydroxy-2-oxoglutarate. L-erythro-4-Hydroxyglutamate + 2-Oxoglutarate <=> (4R)-4-Hydroxy-2-oxoglutarate + L-Glutamate (R05052, EC 2.6.1.1). Catalysed by aspartate aminotransferase, cytoplasmic: CD36_33240, CD36_41200; aspartate aminotransferase, mitochondrial: CD36_19740.
- L-1-Pyrroline-3-hydroxy-5-carboxylate => L-erythro-4-Hydroxyglutamate. L-1-Pyrroline-3-hydroxy-5-carboxylate + NAD+ + 2 H2O <=> L-erythro-4-Hydroxyglutamate + NADH + H+ (R04444, EC 1.2.1.88). Catalysed by 1-pyrroline-5-carboxylate dehydrogenase: CD36_54480.
- L-1-Pyrroline-3-hydroxy-5-carboxylate => L-erythro-4-Hydroxyglutamate. L-1-Pyrroline-3-hydroxy-5-carboxylate + NADP+ + 2 H2O <=> L-erythro-4-Hydroxyglutamate + NADPH + H+ (R04445, EC 1.2.1.88). Catalysed by 1-pyrroline-5-carboxylate dehydrogenase: CD36_54480.
- D-Proline => 1-Pyrroline-2-carboxylate. D-Proline + Oxygen <=> 1-Pyrroline-2-carboxylate + Hydrogen peroxide (R02894, EC 1.4.3.3). Catalysed by D-amino-acid oxidase: CD36_50460, CD36_03420, CD36_43150.

Other genes on the map:
- CD36_61780: arginase, putative [K25365; EC 3.5.3.7, 3.5.3.10]
- CD36_84150: arginase, putative [K25365; EC 3.5.3.7, 3.5.3.10]

Modules complete in this genome:
- Polyamine biosynthesis, arginine => ornithine => putrescine (M00134)
- Proline biosynthesis, glutamate => proline (M00015)
- Proline degradation, proline => glutamate (M00970)
- Proline metabolism (M00972)
